One subsystem of EMBL GEMs Actinomyces liubingyangii VUL4 1, a genome-scale metabolic model of Actinomyces liubingyangii VUL4 1: 5 reactions and 6 genes.
The model file names no subsystems; reactions are grouped by the subsystem or pathway that their identifiers have in BiGG, VMH, KEGG or MetaCyc, so a group may be only a fragment of its pathway.

reaction | equation | compartment | EC | gene rule | PMID
Acetate kinase | Acetate + ATP ⇌ Acetyl phosphate + ADP | cytosol | 2.7.2.15 | WP_073709771.1 or WP_073713410.1 | -
Phosphotransacetylase | Acetyl-CoA + Phosphate ⇌ Acetyl phosphate + CoA | cytosol | 2.3.1.8 | WP_073713804.1 | -
Aldose reductase (acetol) | Acetol + H+ + NADPH → (S)-Propane-1,2-diol + NADP+ | cytosol | - | - | -
Oxaloacetate decarboxylase | H+ + Oxaloacetate → CO2 + Pyruvate | cytosol | 4.1.1.3 | WP_073708847.1 | -
Pyruvate formate lyase | CoA + Pyruvate → Acetyl-CoA + Formate | cytosol | 2.3.1.54 | WP_073709858.1 or (WP_073709858.1 and WP_073709860.1) | -

Subsystem: Pyruvate metabolism